Methylamine degradation in Hyphomicrobium sulfonivorans

Class: One-carbon metabolism. Proteins placed by automatic annotation (unreviewed entries).

Sub-pathway: formaldehyde from methylamine
Step 1 of 1: methylamine dehydrogenase (amicyanin) (EC 1.4.9.1). Genes: APY04_3153 (A0A109B9I1)
  2 oxidized [amicyanin] + methylamine + H2O = 2 reduced [amicyanin] + formaldehyde + NH4(+) + 2 H(+) [RHEA:30207]

Not placed at a step:
Other members. Genes: APY04_3151 (A0A120CTI2), APY04_3152 (A0A120CTJ2)
